# DNA replication - Porphyromonas asaccharolytica
KEGG pathway pah03030
Organism: Porphyromonas asaccharolytica (Prokaryotes > Bacteria > Bacteroidota > Porphyromonas)
Genes are placed on KEGG's reference pathway by orthology. The organism may not use every step.
Class: Genetic Information Processing > Replication and repair

[Genes]
  Poras_0538: Exonuclease RNase T and DNA polymerase III [K02342; EC 2.7.7.7]
  Poras_0772: DNA polymerase III, alpha subunit [K02337; EC 2.7.7.7]
  Poras_0391: DNA polymerase III, subunits gamma and tau [K02343; EC 2.7.7.7]
  Poras_0840: putative DNA polymerase III delta prime subunit [K02341; EC 2.7.7.7]
  Poras_1028: DNA polymerase III, delta subunit [K02340; EC 2.7.7.7]
  Poras_0537: DNA polymerase III, beta subunit [K02338; EC 2.7.7.7]
  Poras_1104: replicative DNA helicase [K02314; EC 5.6.2.3]
  Poras_0839: DNA primase [K02316; EC 2.7.7.101]
  Poras_1648: single-strand binding protein [K03111]
  Poras_0255: putative ribonuclease H1 [K03469; EC 3.1.26.4]
  Poras_0982: Ribonuclease H [K03470; EC 3.1.26.4]
  Poras_0333: DNA ligase [K01972; EC 6.5.1.2]
